# Synthesis and degradation of ketone bodies - Weeksella virosa
KEGG pathway wvi00072
Organism: Weeksella virosa (Prokaryotes > Bacteria > Bacteroidota > Weeksella)
The steps and any description are KEGG's general ones. This genome's genes are matched to them by orthology.
Class: Metabolism > Lipid metabolism

## Reactions
- Acetoacetate <=> Acetoacetyl-CoA. Succinyl-CoA + Acetoacetate <=> Succinate + Acetoacetyl-CoA (R00410, EC 2.8.3.5). Catalysed by 3-oxoacid CoA-transferase subunit A: Weevi_0171; 3-oxoacid CoA-transferase subunit B: Weevi_0172.
- (S)-3-Hydroxy-3-methylglutaryl-CoA => Acetoacetate + Acetyl-CoA. (S)-3-Hydroxy-3-methylglutaryl-CoA <=> Acetyl-CoA + Acetoacetate (R01360, EC 4.1.3.4). Catalysed by hydroxymethylglutaryl-CoA lyase: Weevi_0382.
- Acetyl-CoA <=> Acetoacetyl-CoA. 2 Acetyl-CoA <=> CoA + Acetoacetyl-CoA (R00238, EC 2.3.1.9). Catalysed by acetyl-CoA C-acetyltransferase: Weevi_1938.

## Compounds on the reference map, across all species
Acetyl-CoA; Acetoacetate; Acetone; Acetoacetyl-CoA; (S)-3-Hydroxy-3-methylglutaryl-CoA; (R)-3-Hydroxybutanoate

## Related pathways
- Glycolysis / Gluconeogenesis; Fatty acid degradation; Pyruvate metabolism; Butanoate metabolism
